A KEGG organism pathway
Organism: Mesorhizobium jarvisii (Prokaryotes > Bacteria > Alphaproteobacteria > Mesorhizobium)
Genes are placed on KEGG's reference pathway by orthology. The organism may not use every step.

Reactions
* 5-Oxopentanoate <=> Glutarate. 5-Oxopentanoate + NAD+ + H2O <=> Glutarate + NADH + H+ (R02401, EC 1.2.1.20). Catalysed by succinate-semialdehyde dehydrogenase / glutarate-semialdehyde dehydrogenase: EB229_13415, EB229_13760, EB229_20235, EB229_32300, EB229_32410, EB229_33885.
* Glutarate => Glutaryl-CoA. Glutarate + Succinyl-CoA <=> Glutaryl-CoA + Succinate (R13035, EC 2.8.3.-). Catalysed by glutaryl-CoA transferase: EB229_18470.
* Glutaryl-CoA => Crotonoyl-CoA. Glutaryl-CoA + Electron-transferring flavoprotein <=> Crotonoyl-CoA + Reduced electron-transferring flavoprotein + CO2 (R02488, EC 1.3.8.6). Catalysed by glutaryl-CoA dehydrogenase: EB229_10490.
* Crotonoyl-CoA => (S)-3-Hydroxybutanoyl-CoA. (S)-3-Hydroxybutanoyl-CoA <=> Crotonoyl-CoA + H2O (R03026, EC 4.2.1.17). Catalysed by enoyl-CoA hydratase: EB229_34405; 3-hydroxyacyl-CoA dehydrogenase / enoyl-CoA hydratase / 3-hydroxybutyryl-CoA epimerase: EB229_34235.
* (S)-3-Hydroxybutanoyl-CoA <=> Acetoacetyl-CoA. (S)-3-Hydroxybutanoyl-CoA + NAD+ <=> Acetoacetyl-CoA + NADH + H+ (R01975, EC 1.1.1.35). Catalysed by 3-hydroxyacyl-CoA dehydrogenase / enoyl-CoA hydratase / 3-hydroxybutyryl-CoA epimerase: EB229_34235.
* Acetoacetyl-CoA => Acetyl-CoA. 2 Acetyl-CoA <=> CoA + Acetoacetyl-CoA (R00238, EC 2.3.1.9). Catalysed by acetyl-CoA C-acetyltransferase: EB229_06790, EB229_28210, EB229_31165, EB229_34240.
* L-Lysine <=> D-Lysine (R00460, EC 5.1.1.10). Catalysed by amino-acid racemase: EB229_06065.
* L-2-Aminoadipate 6-semialdehyde <=> L-2-Aminoadipate (R13037). Catalysed by L-aminoadipate-semialdehyde dehydrogenase: EB229_10530.
* [Dihydrolipoyllysine-residue succinyltransferase] S-glutaryldihydrolipoyllysine => Glutaryl-CoA. Glutaryl-CoA + Enzyme N6-(dihydrolipoyl)lysine <=> CoA + [Dihydrolipoyllysine-residue succinyltransferase] S-glutaryldihydrolipoyllysine (R02571, EC 2.3.1.61). Catalysed by 2-oxoglutarate dehydrogenase E2 component (dihydrolipoamide succinyltransferase): odhB (EB229_05215).
* Enzyme N6-(dihydrolipoyl)lysine => Enzyme N6-(lipoyl)lysine. Enzyme N6-(dihydrolipoyl)lysine + NAD+ <=> Enzyme N6-(lipoyl)lysine + NADH + H+ (R07618, EC 1.8.1.4). Catalysed by dihydrolipoyl dehydrogenase: lpdA (EB229_04570), EB229_05230, lpdA (EB229_23300).
* 5-Aminopentanal => 5-Aminopentanoate. 5-Aminopentanal + NAD+ + H2O <=> 5-Aminopentanoate + NADH + H+ (R12215, EC 1.2.1.19). Catalysed by aminobutyraldehyde dehydrogenase: EB229_00725.
* L-Lysine <=> (3S)-3,6-Diaminohexanoate (R00461, EC 5.4.3.2). Catalysed by lysine 2,3-aminomutase: EB229_17065.
* D-Lysine <=> 6-Amino-2-oxohexanoate. D-Lysine + 2-Oxo acid <=> 6-Amino-2-oxohexanoate + D-Amino acid (R02851, EC 2.6.1.21). Catalysed by D-alanine transaminase: EB229_23245.
* 4-Trimethylammoniobutanal => 4-Trimethylammoniobutanoate. 4-Trimethylammoniobutanal + NAD+ + H2O <=> 4-Trimethylammoniobutanoate + NADH + H+ (R03283, EC 1.2.1.3). Catalysed by aldehyde dehydrogenase (NAD+): EB229_03485, EB229_13425, EB229_15770, EB229_16160, EB229_32895.

Name of this pathway: Lysine degradation - Mesorhizobium jarvisii
KEGG pathway mjr00310
Class: Metabolism > Amino acid metabolism
